Organism: Glycine max
Source: MapMan bin assignment (MapMan store resource 533)

Genes assigned to this bin (113):
AT133, glyma.01g168800, glyma.02g073800, glyma.04g047000, glyma.04g151700, glyma.05g116500, glyma.05g144600, glyma.05g153100, glyma.06g118500, glyma.07g067600, glyma.08g003800, glyma.08g101000, glyma.08g247100, glyma.08g247200, glyma.08g306300, glyma.09g076400, glyma.10g061300, glyma.11g162900, glyma.11g186200, glyma.13g025200, glyma.13g034300, glyma.13g072000, glyma.14g029300, glyma.15g002600, glyma.16g202300,
glyma.17g159700, glyma.18g103600, glyma.19g241900, glyma.19g242100, glyma.20g180700, glyma.u013100, IF7MaT, IMAT1, LOC100305374, LOC100500257, LOC100775549, LOC100775661, LOC100776361, LOC100777149, LOC100777157, LOC100777680, LOC100778266, LOC100778626, LOC100779280, LOC100779652, LOC100779814, LOC100780795, LOC100782933, LOC100785067, LOC100785084,
LOC100787038, LOC100787228, LOC100787276, LOC100787380, LOC100787907, LOC100788297, LOC100788434, LOC100789081, LOC100789491, LOC100789881, LOC100792323, LOC100792475, LOC100792511, LOC100792864, LOC100793362, LOC100794022, LOC100794546, LOC100795237, LOC100795616, LOC100795679, LOC100796890, LOC100797017, LOC100797080, LOC100797134, LOC100797294,
LOC100797643, LOC100799685, LOC100800849, LOC100801403, LOC100801695, LOC100802814, LOC100802888, LOC100803418, LOC100804027, LOC100804090, LOC100804886, LOC100805184, LOC100805962, LOC100808502, LOC100809201, LOC100810046, LOC100810619, LOC100811986, LOC100813762, LOC100814459, LOC100814714, LOC100815354, LOC100817166, LOC100817429, LOC100817652,
LOC100817697, LOC100819328, LOC100819383, LOC100820325, LOC102660160, LOC102663900, LOC102667695, LOC102667966, LOC102668997, LOC102669415, LOC102670183, LOC102670206, N-56

MapMan bin: Enzyme classification > EC_2 transferases > EC_2.3 acyltransferase
Identifier: 50.2.3
Parent bin: Enzyme classification > EC_2 transferases
